Pyrimidine metabolism - Pseudooceanicola spongiae
KEGG pathway pshq00240
Organism: Pseudooceanicola spongiae (Prokaryotes > Bacteria > Alphaproteobacteria > Pseudooceanicola)
Projected from a reference pathway through KEGG orthologs, so not all of it need apply to this organism.
Class: Metabolism > Nucleotide metabolism

Pyrimidine degradation, uracil => beta-alanine, thymine => 3-aminoisobutanoate (module M00046, complete in this genome):
1) Uracil <=> 5,6-Dihydrouracil. 5,6-Dihydrouracil + NAD+ <=> Uracil + NADH + H+ (R00977, EC 1.3.1.1). Catalysed by dihydropyrimidine dehydrogenase (NAD+) subunit PreT: F3W81_08815; dihydropyrimidine dehydrogenase (NAD+) subunit PreA: preA (F3W81_08810).
2) 5,6-Dihydrouracil <=> 3-Ureidopropionate. 5,6-Dihydrouracil + H2O <=> 3-Ureidopropionate (R02269, EC 3.5.2.2). Catalysed by dihydropyrimidinase: hydA (F3W81_06005), hydA (F3W81_08500), hydA (F3W81_08790).
3) 3-Ureidopropionate => beta-Alanine. 3-Ureidopropionate + H2O <=> beta-Alanine + CO2 + Ammonia (R00905, EC 3.5.1.6). Catalysed by beta-ureidopropionase / N-carbamoyl-L-amino-acid hydrolase: F3W81_01135, F3W81_08795, F3W81_13155.
4) New starting compound: Thymine <=> (R)-5,6-Dihydrothymine. (R)-5,6-Dihydrothymine + NAD+ <=> Thymine + NADH + H+ (R11026, EC 1.3.1.1). Catalysed by dihydropyrimidine dehydrogenase (NAD+) subunit PreT: F3W81_08815; dihydropyrimidine dehydrogenase (NAD+) subunit PreA: preA.
5) (R)-5,6-Dihydrothymine <=> (R)-3-Ureidoisobutyrate. (R)-5,6-Dihydrothymine + H2O <=> (R)-3-Ureidoisobutyrate (R03055, EC 3.5.2.2). Catalysed by dihydropyrimidinase: hydA.
6) (R)-3-Ureidoisobutyrate => (R)-3-Amino-2-methylpropanoate. (R)-3-Ureidoisobutyrate + H2O <=> (R)-3-Amino-2-methylpropanoate + CO2 + Ammonia (R04666, EC 3.5.1.6). Catalysed by beta-ureidopropionase / N-carbamoyl-L-amino-acid hydrolase: F3W81_01135, F3W81_08795, F3W81_13155.

Pyrimidine ribonucleotide biosynthesis, UMP => UDP/UTP,CDP/CTP (module M00052, complete in this genome):
1) UMP <=> UDP. ATP + UMP <=> ADP + UDP (R00158, EC 2.7.4.22). Catalysed by uridylate kinase: F3W81_05250.
2) UDP <=> UTP. ATP + UDP <=> ADP + UTP (R00156, EC 2.7.4.6). Catalysed by nucleoside-diphosphate kinase: F3W81_03505.
3) UTP => CTP. ATP + UTP + Ammonia <=> ADP + Orthophosphate + CTP (R00571, EC 6.3.4.2). Catalysed by CTP synthase: F3W81_08630. Alternatively: ATP + UTP + L-Glutamine + H2O <=> ADP + Orthophosphate + CTP + L-Glutamate (R00573, EC 6.3.4.2). Catalysed by CTP synthase: F3W81_08630.
4) CTP <=> CDP. ATP + CDP <=> ADP + CTP (R00570, EC 2.7.4.6). Catalysed by nucleoside-diphosphate kinase: F3W81_03505.

De novo pyrimidine biosynthesis, glutamine (+ PRPP) => UMP (module M00051, partly present):
1) L-Glutamine => Carbamoyl phosphate. 2 ATP + L-Glutamine + HCO3- + H2O <=> 2 ADP + Orthophosphate + L-Glutamate + Carbamoyl phosphate (R00575, EC 6.3.5.5). Catalysed by carbamoyl-phosphate synthase large subunit: carB (F3W81_10730); carbamoyl-phosphate synthase small subunit: carA (F3W81_09500).
2) Carbamoyl phosphate => N-Carbamoyl-L-aspartate. Carbamoyl phosphate + L-Aspartate <=> Orthophosphate + N-Carbamoyl-L-aspartate (R01397, EC 2.1.3.2). Catalysed by aspartate carbamoyltransferase catalytic subunit: F3W81_20000.
3) N-Carbamoyl-L-aspartate <=> (S)-Dihydroorotate. (S)-Dihydroorotate + H2O <=> N-Carbamoyl-L-aspartate (R01993, EC 3.5.2.3). Catalysed by dihydroorotase: pyrC (F3W81_07070), F3W81_19990.
4) (S)-Dihydroorotate <=> Orotate. (S)-Dihydroorotate + Quinone <=> Orotate + Hydroquinone (R01868, EC 1.3.5.2). Catalysed by dihydroorotate dehydrogenase: F3W81_00845. Alternatively: (S)-Dihydroorotate + NAD+ <=> Orotate + H+ + NADH (R01869, EC 1.3.1.14). Catalysed by dihydroorotate dehydrogenase electron transfer subunit: F3W81_01145; dihydroorotate dehydrogenase (NAD+) catalytic subunit: F3W81_01140.
5) Orotate + 5-Phospho-alpha-D-ribose 1-diphosphate <=> Orotidine 5'-phosphate. Orotidine 5'-phosphate + Diphosphate <=> Orotate + 5-Phospho-alpha-D-ribose 1-diphosphate (R01870, EC 2.4.2.10). Catalysed by orotate phosphoribosyltransferase: F3W81_01130, F3W81_07075.
6) Orotidine 5'-phosphate => UMP. Orotidine 5'-phosphate <=> UMP + CO2 (R00965, EC 4.1.1.23). Catalysed by orotidine-5'-phosphate decarboxylase: pyrF (F3W81_13075).

Pyrimidine deoxyribonucleotide biosynthesis, UDP => dTTP (module M00938, partly present):
1) UDP => dUDP. dUDP + Thioredoxin disulfide + H2O <=> Thioredoxin + UDP (R02018, EC 1.17.4.1). Catalysed by ribonucleoside-diphosphate reductase alpha chain: F3W81_02995, F3W81_20480.
2) dUDP <=> dUTP. ATP + dUDP <=> ADP + dUTP (R02331, EC 2.7.4.6). Catalysed by nucleoside-diphosphate kinase: F3W81_03505.
3) dUTP => dUMP. dUTP + H2O <=> dUMP + Diphosphate (R02100, EC 3.6.1.23). Catalysed by dUTP diphosphatase: F3W81_10615.
4) dUMP => dTMP. 5,10-Methylenetetrahydrofolate + dUMP + NADPH + H+ <=> Tetrahydrofolate + dTMP + NADP+ (R06613, EC 2.1.1.148). Catalysed by thymidylate synthase (FAD): F3W81_10510.
5) dTMP => dTDP. ATP + dTMP <=> ADP + dTDP (R02094, EC 2.7.4.9). Catalysed by dTMP kinase: tmk (F3W81_18505).
6) dTDP <=> dTTP. ATP + dTDP <=> ADP + dTTP (R02093, EC 2.7.4.6). Catalysed by nucleoside-diphosphate kinase: F3W81_03505.

Deoxyribonucleotide biosynthesis, ADP/GDP/CDP/UDP => dATP/dGTP/dCTP/dUTP (module M00053, partly present):
1) ADP => dADP. dADP + Thioredoxin disulfide + H2O <=> Thioredoxin + ADP (R02017, EC 1.17.4.1). Catalysed by ribonucleoside-diphosphate reductase alpha chain: F3W81_02995, F3W81_20480.
2) dADP => dATP. ATP + dADP <=> ADP + dATP (R01137, EC 2.7.4.6). Catalysed by nucleoside-diphosphate kinase: F3W81_03505.
3) New starting compound: GDP => dGDP. dGDP + Thioredoxin disulfide + H2O <=> GDP + Thioredoxin (R02019, EC 1.17.4.1). Catalysed by ribonucleoside-diphosphate reductase alpha chain: F3W81_02995, F3W81_20480.
4) dGDP => dGTP. ATP + dGDP <=> ADP + dGTP (R01857, EC 2.7.4.6). Catalysed by nucleoside-diphosphate kinase: F3W81_03505.
5) New starting compound: CDP => dCDP. dCDP + Thioredoxin disulfide + H2O <=> Thioredoxin + CDP (R02024, EC 1.17.4.1). Catalysed by ribonucleoside-diphosphate reductase alpha chain: F3W81_02995, F3W81_20480.
6) dCDP <=> dCTP. ATP + dCDP <=> ADP + dCTP (R02326, EC 2.7.4.6). Catalysed by nucleoside-diphosphate kinase: F3W81_03505.
7) New starting compound: UDP => dUDP. Reaction R02018 (F3W81_02995, F3W81_20480), as in step 1 of module M00938.
8) dUDP <=> dUTP. Reaction R02331 (F3W81_03505), as in step 2 of module M00938.

Pyrimidine degradation, uracil => 3-hydroxypropanoate (module M00939, partly present):
1) Uracil => (Z)-3-Ureidoacrylate peracid. Uracil + Reduced FMN + Oxygen <=> (Z)-3-Ureidoacrylate peracid + FMN (R09936, EC 1.14.99.46). Catalysed by pyrimidine oxygenase: rutA (F3W81_03045), rutA (F3W81_03050); flavin reductase: F3W81_00910, F3W81_03100.
2) (Z)-3-Ureidoacrylate peracid => (Z)-3-Peroxyaminoacrylate. (Z)-3-Ureidoacrylate peracid + H2O <=> (Z)-3-Peroxyaminoacrylate + Carbamate (R09947, EC 3.5.1.110). Catalysed by ureidoacrylate peracid hydrolase: F3W81_01285, F3W81_16415.
3) (Z)-3-Peroxyaminoacrylate <=> Aminoacrylate (R09982). Catalysed by aminoacrylate peracid reductase: rutC (F3W81_01290).
4) Aminoacrylate => 3-Oxopropanoate. Aminoacrylate + H2O <=> 3-Oxopropanoate + Ammonia (R09983, EC 3.5.1.-). Catalysed by aminoacrylate hydrolase: rutD (F3W81_01300).
5) 3-Oxopropanoate => 3-Hydroxypropanoate. Reaction R09289. No gene is listed for this step.

Further reactions:
- Uracil => UMP. UMP + Diphosphate <=> Uracil + 5-Phospho-alpha-D-ribose 1-diphosphate (R00966, EC 2.4.2.9). Catalysed by uracil phosphoribosyltransferase: F3W81_00765.
- UMP => Uridine. UMP + H2O <=> Uridine + Orthophosphate (R00963, EC 3.1.3.5). Catalysed by 5'/3'-nucleotidase: surE (F3W81_07140); 5'-nucleotidase / UDP-sugar diphosphatase: F3W81_00855.
- Uracil <=> Pseudouridine 5'-phosphate. Uracil + D-Ribose 5-phosphate <=> Pseudouridine 5'-phosphate + H2O (R01055, EC 4.2.1.70). Catalysed by pseudouridylate synthase: F3W81_04875.
- Uridine <=> Uracil. Uridine + Orthophosphate <=> Uracil + alpha-D-Ribose 1-phosphate (R01876, EC 2.4.2.3). Catalysed by uridine phosphorylase: F3W81_00310, F3W81_01180.
- dUMP => dUDP. ATP + dUMP <=> ADP + dUDP (R02098, EC 2.7.4.9). Catalysed by dTMP kinase: tmk.
- dUMP => Deoxyuridine. dUMP + H2O <=> Deoxyuridine + Orthophosphate (R02102, EC 3.1.3.5, 3.1.3.89). Catalysed by 5'/3'-nucleotidase: surE; 5'-nucleotidase: F3W81_14990; 5'-nucleotidase / UDP-sugar diphosphatase: F3W81_00855.
- Deoxyuridine => dUMP. ATP + Deoxyuridine <=> ADP + dUMP (R02099, EC 2.7.1.21). Catalysed by thymidine kinase: F3W81_10735.
- Deoxyuridine <=> Uracil. Deoxyuridine + Orthophosphate <=> Uracil + 2-Deoxy-D-ribose 1-phosphate (R02484, EC 2.4.2.3, 2.4.2.4). Catalysed by uridine phosphorylase: F3W81_00310, F3W81_01180; thymidine phosphorylase: F3W81_00750.
- dTMP => Thymidine. dTMP + H2O <=> Thymidine + Orthophosphate (R01569, EC 3.1.3.5, 3.1.3.89). Catalysed by 5'/3'-nucleotidase: surE; 5'-nucleotidase: F3W81_14990; 5'-nucleotidase / UDP-sugar diphosphatase: F3W81_00855.
- Thymidine => dTMP. ATP + Thymidine <=> ADP + dTMP (R01567, EC 2.7.1.21). Catalysed by thymidine kinase: F3W81_10735.
- Thymidine <=> Thymine + 2-Deoxy-D-ribose 1-phosphate. Thymidine + Orthophosphate <=> Thymine + 2-Deoxy-D-ribose 1-phosphate (R01570, EC 2.4.2.4). Catalysed by thymidine phosphorylase: F3W81_00750.
- dTTP => dTMP. dTTP + H2O <=> dTMP + Diphosphate (R11323, EC 3.6.1.9, 3.6.1.-). Catalysed by nucleoside triphosphate diphosphatase: mazG (F3W81_05050); nucleoside triphosphate pyrophosphatase: maf (F3W81_01060), maf (F3W81_15105).
- Ureidoacrylate => Aminoacrylate + Carbamate. Ureidoacrylate + H2O <=> Aminoacrylate + Carbamate (R09980, EC 3.5.1.110). Catalysed by ureidoacrylate peracid hydrolase: F3W81_01285, F3W81_16415.
- UTP => UMP. UTP + H2O <=> UMP + Diphosphate (R00662, EC 3.6.1.9, 3.6.1.-). Catalysed by nucleoside triphosphate diphosphatase: mazG; nucleoside triphosphate pyrophosphatase: maf.
- CTP => CMP. CTP + H2O <=> CMP + Diphosphate (R00515, EC 3.6.1.9, 3.6.1.-). Catalysed by nucleoside triphosphate diphosphatase: mazG; nucleoside triphosphate pyrophosphatase: maf.
- Cytosine => Uracil. Cytosine + H2O <=> Uracil + Ammonia (R00974, EC 3.5.4.1). Catalysed by cytosine/creatinine deaminase: F3W81_09045, F3W81_11320, F3W81_17665.
- CMP => Cytidine. CMP + H2O <=> Cytidine + Orthophosphate (R00511, EC 3.1.3.5). Catalysed by 5'/3'-nucleotidase: surE; 5'-nucleotidase / UDP-sugar diphosphatase: F3W81_00855.
- CMP <=> CDP. ATP + CMP <=> ADP + CDP (R00512, EC 2.7.4.25). Catalysed by CMP/dCMP kinase: F3W81_11800.
- dCMP => Deoxycytidine. dCMP + H2O <=> Deoxycytidine + Orthophosphate (R01664, EC 3.1.3.5, 3.1.3.89). Catalysed by 5'/3'-nucleotidase: surE; 5'-nucleotidase: F3W81_14990; 5'-nucleotidase / UDP-sugar diphosphatase: F3W81_00855.
- dCMP <=> dCDP. ATP + dCMP <=> ADP + dCDP (R01665, EC 2.7.4.25). Catalysed by CMP/dCMP kinase: F3W81_11800.
- 2'-Deoxy-5-hydroxymethylcytidine-5'-diphosphate => 2'-Deoxy-5-hydroxymethylcytidine-5'-triphosphate. 2'-Deoxy-5-hydroxymethylcytidine-5'-diphosphate + ATP <=> 2'-Deoxy-5-hydroxymethylcytidine-5'-triphosphate + ADP (R00139, EC 2.7.4.6). Catalysed by nucleoside-diphosphate kinase: F3W81_03505.
- Deoxycytidine => Deoxyuridine. Deoxycytidine + H2O <=> Deoxyuridine + Ammonia (R02485, EC 3.5.4.5). Catalysed by cytidine deaminase: F3W81_00745.
- dCTP => dUTP. dCTP + H2O <=> dUTP + Ammonia (R02325, EC 3.5.4.13). Catalysed by dCTP deaminase: F3W81_05465.
- Cytidine => Uridine. Cytidine + H2O <=> Uridine + Ammonia (R01878, EC 3.5.4.5). Catalysed by cytidine deaminase: F3W81_00745.
- 5-Methylcytosine => Thymine. 5-Methylcytosine + H2O <=> Thymine + Ammonia (R01411, EC 3.5.4.1). Catalysed by cytosine/creatinine deaminase: F3W81_09045, F3W81_11320, F3W81_17665.
- 2',3'-Cyclic UMP => 3'-UMP. 2',3'-Cyclic UMP + H2O <=> 3'-UMP (R03538, EC 3.1.4.16). Catalysed by 2',3'-cyclic-nucleotide 2'-phosphodiesterase / 3'-nucleotidase: F3W81_17265; 2',3'-cyclic-nucleotide 2'-phosphodiesterase: F3W81_18105.
- 3'-UMP => Uridine. 3'-UMP + H2O <=> Uridine + Orthophosphate (R01877, EC 3.1.3.6). Catalysed by 2',3'-cyclic-nucleotide 2'-phosphodiesterase / 3'-nucleotidase: F3W81_17265; 5'/3'-nucleotidase: surE.
- 2',3'-Cyclic CMP => 3'-CMP. 2',3'-Cyclic CMP + H2O <=> 3'-CMP (R03929, EC 3.1.4.16). Catalysed by 2',3'-cyclic-nucleotide 2'-phosphodiesterase / 3'-nucleotidase: F3W81_17265; 2',3'-cyclic-nucleotide 2'-phosphodiesterase: F3W81_18105.
- 3'-CMP => Cytidine. 3'-CMP + H2O <=> Cytidine + Orthophosphate (R02370, EC 3.1.3.6). Catalysed by 2',3'-cyclic-nucleotide 2'-phosphodiesterase / 3'-nucleotidase: F3W81_17265; 5'/3'-nucleotidase: surE.

Modules complete in this genome:
- Pyrimidine degradation, uracil => beta-alanine, thymine => 3-aminoisobutanoate (M00046)
- Pyrimidine ribonucleotide biosynthesis, UMP => UDP/UTP,CDP/CTP (M00052)
